One subsystem of EMBL GEMs Alcanivorax jadensis T9, a genome-scale metabolic model of Alcanivorax jadensis T9: 6 reactions and 10 genes.
The model file names no subsystems; reactions are grouped by the subsystem or pathway that their identifiers have in BiGG, VMH, KEGG or MetaCyc, so a group may be only a fragment of its pathway.

1. Alanine racemase, EC 5.1.1.1
   L-Alanine <=> D-Alanine  (cytosol)
   Genes: alr

2. L-alanine transaminase, EC 2.6.1.2
   2-Oxoglutarate + L-Alanine <=> L-Glutamate + Pyruvate  (cytosol)
   Genes: T9A_RS01915 or alaC or WP_052042881.1 or WP_084573473.1

3. Aspartate transaminase, EC 2.6.1.1
   2-Oxoglutarate + L-Aspartate <=> L-Glutamate + Oxaloacetate  (cytosol)
   Genes: T9A_RS05855 or T9A_RS08465 or WP_052042881.1 or WP_084573473.1

4. Aspartate semialdehyde dehydrogenase  irreversible, EC 1.2.1.11
   4-Phospho-L-aspartate + H+ + NADPH => L-Aspartate 4-semialdehyde + NADP+ + Phosphate  (cytosol)
   Genes: asd

5. Asparagine synthase (glutamine-hydrolysing), EC 6.3.5.4
   L-Aspartate + ATP + L-Glutamine + H2O => AMP + L-Asparagine + L-Glutamate + H+ + Diphosphate  (cytosol)
   Genes: asnB

6. L-aspartate oxidase, EC 1.4.3.2
   L-Aspartate + H2O + O2 => Hydrogen peroxide + Ammonium + Oxaloacetate  (cytosol)
   Genes: nadB

Genes: alr, T9A_RS01915, alaC, WP_052042881.1, WP_084573473.1, asd, asnB, nadB, T9A_RS05855, T9A_RS08465

Subsystem: Alanine and Aspartate Metabolism